Terpenoid backbone biosynthesis in Methanomassiliicoccus luminyensis B10
Subsystem of AGORA2 Methanomassiliicoccus luminyensis B10, a genome-scale metabolic model of Methanomassiliicoccus luminyensis B10, version 2.01. It holds 11 reactions and 2 genes.
Reactions are grouped by the subsystem they have in other AGORA2 strains.

- Glyceraldehyde 3-phosphate + H+ + Pyruvate → CO2 + 1-deoxy-D-xylulose 5-phosphate in the cytoplasm. 1-deoxy-D-xylulose 5-phosphate synthase (EC 4.1.3.37), no gene assigned.
- 1-deoxy-D-xylulose 5-phosphate + H+ + NADPH → 2-C-methyl-D-erythritol 4-phosphate + NADP+ in the cytoplasm. 1-deoxy-D-xylulose reductoisomerase (EC 1.1.1.267), no gene assigned.
- 2-C-methyl-D-erythritol 4-phosphate + CTP + H+ → 4-(cytidine 5-diphospho)-2-C-methyl-D-erythritol + Diphosphate in the cytoplasm. 2-C-methyl-D-erythritol 4-phosphate cytidylyltransferase (EC 2.7.7.60), no gene assigned.
- 4-(cytidine 5-diphospho)-2-C-methyl-D-erythritol + ATP → 2-phospho-4-(cytidine 5-diphospho)-2-C-methyl-D-erythritol + ADP + H+ in the cytoplasm. 4-(cytidine 5-diphospho)-2-C-methyl-D-erythritol kinase (EC 2.7.1.148), no gene assigned.
- 2-phospho-4-(cytidine 5-diphospho)-2-C-methyl-D-erythritol → 2-C-methyl-D-erythritol 2,4-cyclodiphosphate + CMP in the cytoplasm. 2-C-methyl-D-erythritol 2,4-cyclodiphosphate synthase (EC 4.6.1.12), no gene assigned.
- 2-C-methyl-D-erythritol 2,4-cyclodiphosphate + NADH → 1-hydroxy-2-methyl-2-(E)-butenyl 4-diphosphate + H2O + NAD+ in the cytoplasm. 2C-methyl-D-erythritol 2,4 cyclodiphosphate dehydratase (EC 1.17.7.1), no gene assigned.
- 1-hydroxy-2-methyl-2-(E)-butenyl 4-diphosphate + H+ + NADH → Dimethylallyl diphosphate + H2O + NAD+ in the cytoplasm. 1-hydroxy-2-methyl-2-(E)-butenyl 4-diphosphate reductase (dmpp) (EC 1.17.1.2), no gene assigned.
- 2-trans,6-trans,10-trans-geranylgeranyl diphosphate(3-) + Isopentenyl diphosphate → all-trans-Pentaprenyl diphosphate + Diphosphate in the cytoplasm. geranylgeranyltranstransferase (EC 2.5.1.81), encoded by g.223963.CDS.969 or g.223963.CDS.749.
- Isopentenyl diphosphate + all-trans-Pentaprenyl diphosphate → all-trans-Hexaprenyl diphosphate + Diphosphate in the cytoplasm. trans-pentaprenyltranstransferase (EC 2.5.1.90), encoded by g.223963.CDS.969 or g.223963.CDS.749.
- all-trans-Hexaprenyl diphosphate + Isopentenyl diphosphate → all-trans-Heptaprenyl diphosphate + Diphosphate in the cytoplasm. trans-hexaprenyltranstransferase (EC 2.5.1.30), encoded by g.223963.CDS.749 or g.223963.CDS.969.
- all-trans-Heptaprenyl diphosphate + Isopentenyl diphosphate → all-trans-Octaprenyl diphosphate + Diphosphate in the cytoplasm. all-trans-Heptaprenyltransferase (EC 2.5.1.90), encoded by g.223963.CDS.969 or g.223963.CDS.749.

Genes: g.223963.CDS.969, g.223963.CDS.749